Organism: Daucus carota
Source: MapMan bin assignment (PLAZA 5.0)

Genes assigned to this bin (2):
- DCAR_003247
- DCAR_014660

MapMan bin: Chromatin organisation > nucleosome remodeling > other chromatin remodeling activities > SSO1653-like group > chromatin remodeling factor (SHPRH)
Identifier: 12.4.8.2.1
Parent bin: Chromatin organisation > nucleosome remodeling > other chromatin remodeling activities > SSO1653-like group
